L-tryptophan biosynthesis in Flavobacterium profundi

Class: Amino-acid biosynthesis. Proteins placed by automatic annotation (unreviewed entries).

Sub-pathway: L-tryptophan from chorismate
Step 2 of 5: anthranilate phosphoribosyltransferase (EC 2.4.2.18). Genes: trpD (GOQ30_15980, A0A6I4IUW4)
  N-(5-phospho-beta-D-ribosyl)anthranilate + diphosphate = 5-phospho-alpha-D-ribose 1-diphosphate + anthranilate [RHEA:11768]
Step 3 of 5: phosphoribosylanthranilate isomerase (EC 5.3.1.24). Genes: trpF (GOQ30_15990, A0A6I4IUY5)
  N-(5-phospho-beta-D-ribosyl)anthranilate = 1-(2-carboxyphenylamino)-1-deoxy-D-ribulose 5-phosphate [RHEA:21540]
Step 4 of 5: indole-3-glycerol-phosphate synthase (EC 4.1.1.48). Genes: trpC (GOQ30_15985, A0A6I4IV29)
  1-(2-carboxyphenylamino)-1-deoxy-D-ribulose 5-phosphate + H(+) = (1S,2R)-1-C-(indol-3-yl)glycerol 3-phosphate + CO2 + H2O [RHEA:23476]
Step 5 of 5: tryptophan synthase (EC 4.2.1.20). Genes: trpB (GOQ30_15995, A0A6I4IUR1), trpA (GOQ30_16000, A0A6I4IVY4)
  (1S,2R)-1-C-(indol-3-yl)glycerol 3-phosphate + L-serine = D-glyceraldehyde 3-phosphate + L-tryptophan + H2O [RHEA:10532]
